Protein biosynthesis > ribosome biogenesis > rRNA biosynthesis > RNA endonuclease (FCF1)
Arabidopsis thaliana, MapMan bin assignment (MapMan store resource 532)

Identifier: 17.1.1.7
Parent bin: Protein biosynthesis > ribosome biogenesis > rRNA biosynthesis

Genes assigned to this bin (2):
- AT1G26530 (PIN domain-like family protein)
- AT2G46230 (PIN domain-like family protein)
